Hexose metabolism in Triticum aestivum

Class: Carbohydrate metabolism. Proteins placed by automatic annotation (unreviewed entries).

Member: aldose 1-epimerase (EC 5.1.3.3). Genes: LOC123052184 (W5C753), LOC123066102 (W5CRM4), LOC123049465 (A0A1D5UH17), LOC123053523 (A0A1D5UH45), LOC123053522 (A0A1D5UH46), LOC123188048 (A0A3B6AU90), LOC123185566 (A0A3B6B0B7), LOC123189416 (A0A3B6B0C1), LOC123189413 (A0A3B6B0U0), LOC123189415 (A0A3B6B0U6), LOC123189414 (A0A3B6B1B4), LOC123185565 (A0A3B6B1L4), LOC123185567 (A0A3B6B271), LOC123045648 (A0A3B6C803), LOC123045652 (A0A3B6C808), LOC123045649 (A0A3B6C862), LOC123045651 (A0A3B6CAI7), LOC123041484 (A0A3B6CAJ2), LOC123049464 (A0A3B6DEX0), LOC123053520 (A0A3B6DF47), LOC123053524 (A0A3B6DF50), LOC123049463 (A0A3B6DID2), LOC123058951 (A0A3B6ERZ3), LOC123075172 (A0A3B6GYP1), LOC123157961 (A0A3B6SAG6), LOC123169127 (A0A3B6TFU9)
  alpha-D-glucose = beta-D-glucose [RHEA:10264]
Member: hexokinase (EC 2.7.1.1). Genes: TraesCS1A02G342500 (A0A3B5Y4W5)
  D-fructose + ATP = D-fructose 6-phosphate + ADP + H(+) [RHEA:16125]
Member: hexokinase (EC 2.7.1.1); glucokinase (EC 2.7.1.2). Genes: LOC123050951 (A0A2X0SBQ6), LOC123041226 (A0A3B5XX27), LOC123140702 (A0A3B5Y1X1), TraesCS1A02G342500 (A0A3B5Y4E5), LOC123064602 (A0A3B5Y4U6), LOC123115324 (A0A3B5YUP3), LOC123092442 (A0A3B5YY87), LOC123140740 (A0A3B5Z289), LOC123141748 (A0A3B5Z3P2), LOC123180734 (A0A3B5ZSS7), LOC123169450 (A0A3B5ZVR7), LOC123182679 (A0A3B5ZZG3), LOC123182756 (A0A3B6A0Y0), TraesCS2A02G005200 (A0A3B6APH6), LOC123043050 (A0A3B6BX05), LOC123060383 (A0A3B6EBY7), LOC123062028 (A0A3B6EI80), LOC123061949 (A0A3B6EJ19), LOC123063415 (A0A3B6ES99), LOC123068920 (A0A3B6FH96), LOC123070644 (A0A3B6FP03), LOC123070748 (A0A3B6FQ10), LOC123072397 (A0A3B6FWK7), LOC123077437 (A0A3B6GMF9), LOC123079140 (A0A3B6GVJ3), LOC606367 (A0A3B6GYD1), LOC123080638 (A0A3B6H2A1)
  D-glucose + ATP = D-glucose 6-phosphate + ADP + H(+) [RHEA:17825]
  a D-hexose + ATP = a D-hexose 6-phosphate + ADP + H(+) [RHEA:22740]
  D-fructose + ATP = D-fructose 6-phosphate + ADP + H(+) [RHEA:16125]
Member: hexokinase (EC 2.7.1.1). Genes: LOC123182756 (A0A3B5ZZT5)
  a D-hexose + ATP = a D-hexose 6-phosphate + ADP + H(+) [RHEA:22740]
  D-fructose + ATP = D-fructose 6-phosphate + ADP + H(+) [RHEA:16125]
Other members. Genes: TraesCS7B02G067200 (A0A3B6SEW8)
